MapMan bin: Co-factor and vitamine metabolism > folate & vitamine K > vitamine K > o-Succinyl-BenzoylCoa Synthetase
Species: Eucalyptus grandis
Database: MapMan bin assignment (MapMan 3, Phytozome 201)
Identifier: 18.5.2.4
Parent bin: Co-factor and vitamine metabolism > folate & vitamine K > vitamine K

Genes assigned to this bin (3):
- EUGRSUZ_D00163
- EUGRSUZ_D00174
- LOC104440701 (2-succinylbenzoate--CoA ligase, chloroplastic/peroxisomal)
